A KEGG organism pathway
Organism: Labrus mixtus (cuckoo wrasse) (Eukaryotes > Animals > Fishes > other Teleostei)
Genes are placed on KEGG's reference pathway by orthology. The organism may not use every step.

[Interactions and regulation (reference wiring, genes placed by orthology)]
  tnfrsf1a/si:ch211-112c15.8 activates fadd.
  fadd activates casp8 group (casp8, casp10, 132978783 [CASP8], 132978790 [CASP8]).
  casp8 group activates casp7/132967193 [CASP7].
  bida/132975566 [BCL2L11] inhibits bcl2b group (bcl2b, bcl2l1, 132994404 [BCL2], 132977687 [BCL2L1]).
  132993663 [HTRA2] inhibits birc2/xiap.
  birc2/xiap inhibits casp9, casp7/132967193 [CASP7] and casp3a/132982350 [CASP3].
  casp9 activates casp7/132967193 [CASP7] and casp3a/132982350 [CASP3].
  septin4b/132988138 [SEPT4] inhibits birc2/xiap.
  132975630 [CYC]/132987440 [CYC] activates apaf1.
  apaf1 activates casp9.
  mapk8b group (mapk8b, mapk8a, mapk9, mapk10) indirectly activates apaf1.
  birc7 inhibits casp7/132967193 [CASP7].
  ngfrb/nradd/ngfra activates fadd.

[Genes]
  apaf1 (132956378): apoptotic protease-activating factor [K02084]
  bcl2b (132979171): apoptosis regulator Bcl-2 [K02161]
  132994404: apoptosis regulator Bcl-2 [K02161]
  132982350: caspase-3-like [K02187; EC 3.4.22.56]
  casp3a (132989067): (RefSeq) caspase-3a [K02187; EC 3.4.22.56]
  fadd (132992428): FAS-associated death domain protein [K02373]
  boka (132957585): Bcl-2-related ovarian killer protein [K02561]
  132979154: Bcl-2-related ovarian killer protein [K02561]
  ngfrb (132955234): nerve growth factor receptor b [K02583]
  nradd (132983939): death domain-containing membrane protein NRADD [K02583]
  ngfra (132995481): tumor necrosis factor receptor superfamily member 16 [K02583]
  tnfrsf1a (132983060): tumor necrosis factor receptor superfamily member 1A [K03158]
  si:ch211-112c15.8 (132989539): tumor necrosis factor receptor superfamily member 1A [K03158]
  casp7 (132954937): (RefSeq) caspase-7 isoform X1 [K04397; EC 3.4.22.60]
  132967193: caspase-3-like [K04397; EC 3.4.22.60]
  132978783: histone H1-I-like isoform X1 [K04398; EC 3.4.22.61]
  132978790: caspase-8-like [K04398; EC 3.4.22.61]
  casp8 (132978794): (RefSeq) caspase-8 [K04398; EC 3.4.22.61]
  casp10 (132987443): (RefSeq) caspase-8 [K04398; EC 3.4.22.61]
  casp9 (132989561): (RefSeq) caspase-9 [K04399; EC 3.4.22.62]
  mapk8b (132955886): (RefSeq) mitogen-activated protein kinase 8 isoform X1 [K04440; EC 2.7.11.24]
  mapk8a (132975264): (RefSeq) mitogen-activated protein kinase 8 isoform X1 [K04440; EC 2.7.11.24]
  mapk9 (132981812): (RefSeq) mitogen-activated protein kinase 9 [K04440; EC 2.7.11.24]
  mapk10 (132992007): (RefSeq) mitogen-activated protein kinase 10 isoform X1 [K04440; EC 2.7.11.24]
  132977687: Bcl-2-like 1 (apoptosis regulator Bcl-X) [K04570]
  bcl2l1 (132990419): Bcl-2-like 1 (apoptosis regulator Bcl-X) [K04570]
  xiap (132982440): (RefSeq) E3 ubiquitin-protein ligase XIAP [K04725; EC 2.3.2.27]
  bida (132973293): BH3 interacting domain death agonist [K04726]
  becn1 (132955491): beclin [K08334]
  132993663: serine protease HTRA2, mitochondrial-like [K08669; EC 3.4.21.108]
  132975630: cytochrome c [K08738]
  132987440: cytochrome c-b [K08738]
  birc6 (132975943): (RefSeq) baculoviral IAP repeat-containing protein 6 isoform X1 [K10586; EC 2.3.2.23]
  birc2 (132987903): baculoviral IAP repeat-containing protein 2/3 [K16060]
  birc7 (132989533): baculoviral IAP repeat-containing protein 7/8 [K16061]
  132975566: Bcl-2-like protein 11 [K16341]
  septin4b (132980381): septin 4 [K16943]
  132988138: septin 4 [K16943]

Name of this pathway: Apoptosis - multiple species - Labrus mixtus (cuckoo wrasse)
KEGG pathway lmix04215
Class: Cellular Processes > Cell growth and death
